MapMan bin: Protein homeostasis > ubiquitin-proteasome system > membrane-associated protein degradation > inner nuclear membrane-associated protein degradation (INMAD) > substrate-to-CDC48 bridging factor (PUX3/4/5)
Species: Secale cereale
Database: MapMan bin assignment (PLAZA 5.0)
Identifier: 19.2.4.5.1
Parent bin: Protein homeostasis > ubiquitin-proteasome system > membrane-associated protein degradation > inner nuclear membrane-associated protein degradation (INMAD)

Genes assigned to this bin (2):
- GWHGASIY040330
- GWHGASIY009197
